16S rRNA modification in Pseudoduganella albidiflava DSM 17472

Genome GCF_004322755.1 (Betaproteobacteria); 11 of 16 orthologous groups present.

- RsmA, 16S rRNA A1518 and A1519 N6-dimethyltransferase RsmA/KsgA/DIM1 (COG0030; EC 2.1.1.182): EYF70_RS00340 (WP_131143610.1, 263 aa)
- RsmB, 16S rRNA C967 or C1407 C5-methylase, RsmB/RsmF family (COG0144; EC 2.1.1.176): EYF70_RS04000 (WP_131144246.1, 438 aa), EYF70_RS24640 (WP_131149323.1, 447 aa)
- RsmD, 16S rRNA G966 N2-methylase RsmD (COG0742; EC 2.1.1.171): EYF70_RS28760 (WP_174800437.1, 210 aa)
- RsmE, 16S rRNA U1498 N3-methylase RsmE (COG1385; EC 2.1.1.193): EYF70_RS22920 (WP_131147458.1, 241 aa)
- RsmG, 16S rRNA G527 N7-methylase RsmG (COG0357; EC 2.1.1.170): EYF70_RS28660 (WP_131148409.1, 223 aa)
- RmsH, 16S rRNA C1402 N4-methylase RsmH (COG0275; EC 2.1.1.199): EYF70_RS23745 (WP_131147599.1, 325 aa)
- RsmI, 16S rRNA C1402 (ribose-2'-O) methylase RsmI (COG0313; EC 2.1.1.198): EYF70_RS07635 (WP_131144868.1, 246 aa), EYF70_RS29435 (WP_131148549.1, 302 aa)
- RimM, 16S rRNA maturation factor RimM (COG0806): EYF70_RS21730 (WP_131147266.1, 180 aa)
- RsuA, 16S rRNA U516 or 23S rRNA U2605 pseudouridylate synthase RsuA (COG1187; EC 5.4.99.19): EYF70_RS04345 (WP_131144305.1, 237 aa), EYF70_RS06450 (WP_131144667.1, 225 aa), EYF70_RS10055 (WP_174800397.1, 249 aa), EYF70_RS20670 (WP_131147092.1, 185 aa), EYF70_RS22820 (WP_131147443.1, 753 aa)
- YbeY, 16S rRNA maturation RNase YbeY (COG0319): EYF70_RS02425 (WP_131143974.1, 156 aa)
- RlmE, 16S rRNA U1369 methylase RlmE/FtsJ (COG0293): EYF70_RS17690 (WP_131146580.1, 216 aa)
Not found in this genome: RsmC (COG2813), IMP4 (COG2136), Nop10 (COG2260), Tsr3 (COG2042), GAR1 (COG3277)
